# Selenocompound metabolism - Candidatus Lokiarchaeum ossiferum
KEGG pathway lob00450
Organism: Candidatus Lokiarchaeum ossiferum (Prokaryotes > Archaea > Promethearchaeota > Lokiarchaeum)
Derived from the reference map by orthology, which does not show that the pathway is active here.
Class: Metabolism > Metabolism of other amino acids

## Reactions
- Hydrogen selenide => Selenophosphoric acid. ATP + Hydrogen selenide + H2O <=> AMP + Selenophosphoric acid + Orthophosphate (R03595, EC 2.7.9.3). Catalysed by selenide, water dikinase: NEF87_000002.
- O-Phosphoseryl-tRNA(Sec) + Selenophosphoric acid => L-Selenocysteinyl-tRNA(Sec). O-Phosphoseryl-tRNA(Sec) + Selenophosphoric acid + H2O <=> L-Selenocysteinyl-tRNA(Sec) + 2 Orthophosphate (R08224, EC 2.9.1.2). Catalysed by O-phospho-L-seryl-tRNASec:L-selenocysteinyl-tRNA synthase: NEF87_001814.
- Selenate => Adenylyl selenate. ATP + Selenate <=> Diphosphate + Adenylyl selenate (R04929, EC 2.7.7.4). Catalysed by bifunctional enzyme CysN/CysC: NEF87_002039; sulfate adenylyltransferase subunit 2: NEF87_002038.
- L-Selenocystathionine => Selenohomocysteine. L-Selenocystathionine + H2O <=> Selenohomocysteine + Ammonia + Pyruvate (R04941, EC 4.4.1.13). Catalysed by cysteine-S-conjugate beta-lyase: NEF87_002080, NEF87_000006.
- Selenohomocysteine => L-Selenomethionine. Selenohomocysteine + 5-Methyltetrahydropteroyltri-L-glutamate <=> L-Selenomethionine + Tetrahydropteroyltri-L-glutamate (R09365, EC 2.1.1.14). Catalysed by 5-methyltetrahydropteroyltriglutamate--homocysteine methyltransferase: NEF87_004742.
- L-Selenomethionine => Selenomethionyl-tRNA(Met). ATP + L-Selenomethionine + tRNA(Met) <=> AMP + Diphosphate + Selenomethionyl-tRNA(Met) (R04773, EC 6.1.1.10). Catalysed by methionyl-tRNA synthetase: NEF87_000068.
- Selenite => Hydrogen selenide. Hydrogen selenide + 3 NADP+ + 3 H2O <=> Selenite + 3 NADPH + 5 H+ (R03596, EC 1.8.1.9). Catalysed by thioredoxin reductase (NADPH): NEF87_004967, NEF87_002294, NEF87_000740.
- L-Seryl-tRNA(Sec) => O-Phosphoseryl-tRNA(Sec). L-Seryl-tRNA(Sec) + ATP <=> O-Phosphoseryl-tRNA(Sec) + ADP (R08223, EC 2.7.1.164). Catalysed by O-phosphoseryl-tRNA(Sec) kinase: NEF87_005019.
- Methylselenic acid => Methaneselenol. 2 NADPH + 2 H+ + Methylselenic acid <=> 2 NADP+ + 2 H2O + Methaneselenol (R09372, EC 1.8.1.9). Catalysed by thioredoxin reductase (NADPH): NEF87_004967, NEF87_002294, NEF87_000740.
